methylsalicylate degradation

Organism: Oropetium thomaeum
Source: OthomaeumCyc enzyme list, placed on PMN pathways by enzyme name (computationally predicted pathway/genome database)

Identifier: PWY18C3-24
Pathway class: Metabolic Clusters; Phenylpropanoid Derivative Degradation
Linked pathways: methylsalicylate -> methylsalicylate biosynthesis
Expected taxonomic range: Magnoliopsida
Expected taxonomic range: Magnoliopsida
References: PMID 2088175, 11459065, 7858199, 17746925, 9489012, 12297650, 18631626, 8758979, 8624439, 17108957, 15337097, 17834449, 12837250, 22785561, 22699612, 19820324, 21535470, 25584724, 27303403, 20687805, 19131332, 17916738, 14673096, 12223676, 15668381, 20621100

Summary (from the reference record of this pathway):
The conversion of methylsalicylate to salicylate is part of the systemic acquired resistance (SAR) in plants. Plant defense is based on the interaction between pathogen and host on the molecular level, often referred to as gene-for-gene interaction [PMID 2088175] which elicits a response such as ion flux changes, increased production of reactive oxygen species (ROS) or the release/production of salicylate, nitric oxide and increased expression of pathogen related (PR) genes [PMID 11459065]. The hydroxybenzoate salicylate has been recognized as a stress hormone that functions as a signal in the SAR pathway in plants [PMID 7858199]. It has been proposed to be involved in the activation of plant defensive actions at both the infection as well as distal, uninfected sites, hence acting systemically. Plants attacked by pathogens often accumulate high amounts of salicylate [PMID 17746925]. Salicylate can be metabolized in plants in various ways and may occur as a methylated [PMID 9489012] (see methylsalicylate biosynthesis) or glucose conjugated compound [PMID 12297650] (compare also with phenylpropanoid volatiles glycoconjugation (tomato)). The expression of pathogen related (PR) genes in tobacco when infected with the tobacco mosaic virus (TMV) is similar to PR gene expressions after treatment with exogenous salicylate [PMID 18631626]. At the same time levels of methylsalicylate rise up in response to pathogen invasion. Aside from pathogen infections systemic acquired resistance (SAR) has been reported to be induced by a number of chemicals such as the above mentioned salicylate but also the synthetic compound acibenzolar-S-methyl [PMID 8758979] and at least for local resistance 2,2,2,2'-tetra-fluoroacetophenone [PMID 20687805, 19131332]. The former is widely used in agriculture because of its low toxicological impact on plants compared to commercially used pesticides [PMID 8624439]. The plant immune system is fine-tuned to attacks of pathogens and may respond directly or indirectly in various ways, for instance in form of a hypersensitive response (HR) [PMID 17108957]. There are still many open questions regarding the SAR immune response in plants but a clearer picture of the process has been obtained over the last years (reviewed in [PMID 7858199]). Although salicylate has been reported to be involved in many developmental processes in plants including thermogenesis [PMID 17834449] and stresses of biotic or abiotic nature the main focus of research was upon its role in plant immune responses and respective signaling pathways. The mechanism through which salicylate operates in the SAR immune response appears to be via methylsalicylate, which functions as a mobile signal in the phloem [PMID 17916738] and is re-converted to salicylate at the target issues by the action of the methylsalicylate esterase. The released salicylate then initiates the SAR response and induces the expression of NPR genes [PMID 15337097]. The latter, particularly NPR1 might be induced via redox changes [PMID 12837250] and has also been shown to interact with other NPR genes [PMID 22785561, 22699612]. However, not all immune responses in plants are upregulated in the same way. Some defense related pathways are responsive to salicylate but independent of NPR1 [PMID 19820324, 21535470]. Consequently, salicylate may not act as an receptor in the traditional sense but through many targets in various developmental processes related to biochemistry, physiology and pathology in plants and animals ([PMID 14673096, 25584724] and summarized in [PMID 27303403]). The purified methylsalicylate esterase from Nicotiana tabacum (SABP2) [PMID 12223676] was studied with respect to local and systemic resistance against the tobacco mosaic virus (TMV) [PMID 14673096]. Biochemical and structural research of the protein revealed the high affinity towards salicylate which allows the regulation of the enzyme at distal, unaffected tissues. The catalytic triad characteristic for the α/β hydrolase superfamily (Ser-81, His-238, and Asp-210) was present in SABP2 with Ser-81 being determined as essential for esterase activity [PMID 15668381]. The SABP2 encoded protein was shown to also catalyze the conversion of acibenzolar-S-methyl to acibenzolar. Interestingly, SABP2 silenced plants treated with acibenzolar-S-methyl (ASM) were unable to induce the expression of pathogenesis related (PR) genes, especially PR-1 whereas the same plants treated with the esterase product, i.e. acibenzolar elicit a SAR response. This indicates that the SABP2 encoded methylsalicylate esterase does not act as receptor in the SAR immune response but rather as a biochemical mediator in the SAR signaling pathway [PMID 20621100]. In contrast to tobacco which has very low concentrations of salicylate in non-induced tissues, potato (Solanum tuberosum) contains naturally rather high amounts of salicylate. Nevertheless, the methylsalicyl esterase (MES1) characterized from potato exhibited not only comparable biochemical properties but also, via its catalyzed reaction to form salicylate from methylsalicylate, elicited corresponding immune responses in this plant. In general, silencing of MES1 in Solanum tuberosum resulted in a different SAR, increased the level of methylsalicylate at induced leaves under concurrent decreased levels of salicylate at distal, untreated tissues and diminished the expression of pathogen-related (PR) genes, e.g. PR-1 [PMID 20687805].

Reaction steps:
1. methylsalicylate + H2O => H+ + salicylate + methanol (EC 3.1.1.1; RXNQT-4366)
   enzyme: methylsalicylate esterase, encoded by Oropetium_20150105_25070
2. acibenzolar-S-methyl + H2O => acibenzolar + methanol (EC 3.1.1.1; RXN18C3-61)
   no enzyme is linked to this step in the database

Genes (1): Oropetium_20150105_25070
